Organism: Vanilla planifolia
Source: MapMan bin assignment (PLAZA 5.0)

Polypeptide (8):
HPP92_000677, HPP92_001492, HPP92_005548, HPP92_006626, HPP92_012600, HPP92_018137, HPP92_026000, HPP92_027005

MapMan bin: Phytohormone action > signalling peptides > NCRP (non-cysteine-rich-peptide) category > DVL/ROT-peptide activity
Identifier: 11.10.1.6
Parent bin: Phytohormone action > signalling peptides > NCRP (non-cysteine-rich-peptide) category
Child terms with annotated genes: Phytohormone action > signalling peptides > NCRP (non-cysteine-rich-peptide) category > DVL/ROT-peptide activity > DVL/RTFL-precursor polypeptide (8)
